A KEGG organism pathway
Organism: Staphylococcus shinii (Prokaryotes > Bacteria > Bacilli > Staphylococcus)
Genes are placed on KEGG's reference pathway by orthology. The organism may not use every step.

## Reactions
- 1D-myo-Inositol 3-phosphate => myo-Inositol. 1D-myo-Inositol 3-phosphate + H2O <=> myo-Inositol + Orthophosphate (R01187, EC 3.1.3.25). Catalysed by myo-inositol-1(or 4)-monophosphatase: JMB28_09140, JMB28_03665.
- Inositol 1-phosphate => myo-Inositol. Inositol 1-phosphate + H2O <=> myo-Inositol + Orthophosphate (R01185, EC 3.1.3.25). Catalysed by myo-inositol-1(or 4)-monophosphatase: JMB28_09140, JMB28_03665.
- myo-Inositol <=> 2,4,6/3,5-Pentahydroxycyclohexanone. myo-Inositol + NAD+ <=> 2,4,6/3,5-Pentahydroxycyclohexanone + NADH + H+ (R01183, EC 1.1.1.18). Catalysed by myo-inositol 2-dehydrogenase / D-chiro-inositol 1-dehydrogenase: JMB28_00585, iolG (JMB28_00600).
- 2,4,6/3,5-Pentahydroxycyclohexanone <=> 3D-3,5/4-Trihydroxycyclohexane-1,2-dione. 2,4,6/3,5-Pentahydroxycyclohexanone <=> 3D-3,5/4-Trihydroxycyclohexane-1,2-dione + H2O (R02782, EC 4.2.1.44). Catalysed by inosose dehydratase: iolE (JMB28_00590).
- 3D-3,5/4-Trihydroxycyclohexane-1,2-dione => 5-Deoxy-D-glucuronate. 3D-3,5/4-Trihydroxycyclohexane-1,2-dione + H2O <=> 5-Deoxy-D-glucuronate (R08603, EC 3.7.1.22). Catalysed by 3D-(3,5/4)-trihydroxycyclohexane-1,2-dione acylhydrolase (decyclizing): iolD (JMB28_00580).
- 5-Deoxy-D-glucuronate <=> 2-Deoxy-5-keto-D-gluconic acid (R08503, EC 5.3.1.30). Catalysed by 5-deoxy-glucuronate isomerase: iolB (JMB28_00570).
- 2-Deoxy-5-keto-D-gluconic acid => 2-Deoxy-5-keto-D-gluconic acid 6-phosphate. 2-Deoxy-5-keto-D-gluconic acid + ATP <=> 2-Deoxy-5-keto-D-gluconic acid 6-phosphate + ADP (R05661, EC 2.7.1.92). Catalysed by 5-dehydro-2-deoxygluconokinase: iolC (JMB28_00575).
- 2-Deoxy-5-keto-D-gluconic acid 6-phosphate => Glycerone phosphate + 3-Oxopropanoate. 2-Deoxy-5-keto-D-gluconic acid 6-phosphate <=> 3-Oxopropanoate + Glycerone phosphate (R05378, EC 4.1.2.29). Catalysed by 6-phospho-5-dehydro-2-deoxy-D-gluconate aldolase: JMB28_00605.
- 3-Oxopropanoate => Acetyl-CoA. 3-Oxopropanoate + CoA + NAD+ <=> Acetyl-CoA + CO2 + NADH + H+ (R00705, EC 1.2.1.18, 1.2.1.27). Catalysed by malonate-semialdehyde dehydrogenase (acetylating) / methylmalonate-semialdehyde dehydrogenase: JMB28_00565.
- 3-Oxopropanoate => Acetyl-CoA. 3-Oxopropanoate + CoA + NADP+ <=> Acetyl-CoA + CO2 + NADPH + H+ (R00706, EC 1.2.1.18). Catalysed by malonate-semialdehyde dehydrogenase (acetylating) / methylmalonate-semialdehyde dehydrogenase: JMB28_00565.
- Glycerone phosphate => D-Glyceraldehyde 3-phosphate. D-Glyceraldehyde 3-phosphate <=> Glycerone phosphate (R01015, EC 5.3.1.1). Catalysed by triosephosphate isomerase (TIM): JMB28_10485.
- myo-Inositol 4-phosphate => myo-Inositol. myo-Inositol 4-phosphate + H2O <=> myo-Inositol + Orthophosphate (R01186, EC 3.1.3.25). Catalysed by myo-inositol-1(or 4)-monophosphatase: JMB28_09140, JMB28_03665.
- 1D-chiro-Inositol <=> 1-Keto-D-chiro-inositol. 1D-chiro-Inositol + NAD+ <=> 1-Keto-D-chiro-inositol + NADH + H+ (R09951, EC 1.1.1.369). Catalysed by myo-inositol 2-dehydrogenase / D-chiro-inositol 1-dehydrogenase: JMB28_00585, iolG.
- scyllo-Inositol <=> 2,4,6/3,5-Pentahydroxycyclohexanone. scyllo-Inositol + NADP+ <=> 2,4,6/3,5-Pentahydroxycyclohexanone + NADPH + H+ (R09954, EC 1.1.1.-). Catalysed by scyllo-inositol 2-dehydrogenase (NADP+): JMB28_01535.

## Compounds on the reference map, across all species
Acetyl-CoA; D-Glucose 6-phosphate; Glycerone phosphate; D-Glyceraldehyde 3-phosphate; myo-Inositol; D-Glucuronate; 3-Oxopropanoate; D-Tagaturonate; 1,2-Diacyl-sn-glycerol; 2,4,6/3,5-Pentahydroxycyclohexanone; Inositol 1-phosphate; 1-Phosphatidyl-D-myo-inositol; Phytic acid; 1D-myo-Inositol 1,4-bisphosphate; 1D-myo-Inositol 1,3,4-trisphosphate; D-myo-Inositol 1,4,5-trisphosphate; 1D-myo-Inositol 1,3,4,5-tetrakisphosphate; 1-Phosphatidyl-1D-myo-inositol 4-phosphate; 1D-myo-Inositol 1,3,4,5,6-pentakisphosphate; myo-Inositol 4-phosphate; D-Bornesitol; L-Bornesitol; 1D-myo-Inositol 3-phosphate; D-myo-Inositol 1,3-bisphosphate; D-myo-Inositol 3,4-bisphosphate; 3D-3,5/4-Trihydroxycyclohexane-1,2-dione; 1D-myo-Inositol 1,3,4,6-tetrakisphosphate; 1D-myo-Inositol 3,4,5,6-tetrakisphosphate; 1-Phosphatidyl-1D-myo-inositol 3-phosphate; D-myo-Inositol 1,2,4,5,6-pentakisphosphate; Inositol 1,2,3,5,6-pentakisphosphate; 1-Phosphatidyl-D-myo-inositol 4,5-bisphosphate; Phosphatidylinositol-3,4,5-trisphosphate; scyllo-Inositol; 2-Deoxy-5-keto-D-gluconic acid; 2-Deoxy-5-keto-D-gluconic acid 6-phosphate; 1-Phosphatidyl-1D-myo-inositol 3,4-bisphosphate; 1D-myo-Inositol 1,4,5,6-tetrakisphosphate; 1-Phosphatidyl-1D-myo-inositol 3,5-bisphosphate; 1-Phosphatidyl-1D-myo-inositol 5-phosphate; 5-Deoxy-D-glucuronate; CDP-1L-myo-inositol; Bis(1L-myo-inositol)-3,1'-phosphate 1-phosphate; 1D-chiro-Inositol; 1-Keto-D-chiro-inositol; 3-Dehydro-scyllo-inosose; 5-Dehydro-L-gluconate

This pathway is Inositol phosphate metabolism - Staphylococcus shinii.
KEGG pathway spsd00562
Class: Metabolism > Carbohydrate metabolism

## Related pathways
- Glycolysis / Gluconeogenesis; Citrate cycle (TCA cycle); Pentose and glucuronate interconversions; Glycerophospholipid metabolism
